Protein homeostasis > ubiquitin-proteasome system > 26S proteasome > 20S core particle > alpha-type components > component alpha type-4
Arabidopsis thaliana, MapMan bin assignment (PLAZA 5.0)

Identifier: 19.2.5.1.1.4
Parent bin: Protein homeostasis > ubiquitin-proteasome system > 26S proteasome > 20S core particle > alpha-type components

Genes assigned to this bin (2):
- PAD2 (proteasome alpha subunit D2)
- PAD1 (20S proteasome alpha subunit PAD1)
